AGORA2 Pseudomonas mendocina EGD AQ5: genome-scale metabolic model of Pseudomonas mendocina EGD AQ5 (version 2.01)
AGORA2 reconstructs the metabolism of human-associated microbes: drafts from KBase/ModelSEED refined with the DEMETER pipeline (Heinken et al. 2023, PMID 36658342).

The model has 1526 reactions, 1338 metabolites and 857 genes. Metabolites by compartment: cytoplasm 1070, extracellular 134, periplasm 134.
Reactions are grouped by the subsystem they have in other AGORA2 strains.

Subsystems (reactions, genes):
- Transport, periplasmatic: 280, 0
- Glycerophospholipid metabolism: 181, 34
- Fatty acid synthesis: 150, 34
- Exchange/demand reaction: 142, 105
- Nucleotide interconversion: 48, 34
- Valine, leucine, and isoleucine metabolism: 37, 48
- Cell wall biosynthesis: 32, 20
- Lipopolysaccharide biosynthesis: 31, 18
- Arginine and proline metabolism: 30, 43
- Vitamin B12 metabolism: 28, 18
- Glycolysis/gluconeogenesis: 27, 39
- Citric acid cycle: 22, 19
- Folate metabolism: 21, 21
- Glycine, serine, alanine, and threonine metabolism: 21, 39
- Respiration: 21, 22
- Peptide metabolism: 18, 4
- NAD metabolism: 18, 19
- Pentose phosphate pathway: 18, 16
- Ubiquinone and other terpenoid-quinone biosynthesis: 17, 8
- Methionine and cysteine metabolism: 17, 15
- Pyruvate metabolism: 17, 33
- Histidine metabolism: 16, 24
- Terpenoid backbone biosynthesis: 14, 8
- Phenylalanine metabolism: 14, 19
- Vitamin B6 metabolism: 13, 10
- Glyoxylate and dicarboxylate metabolism: 13, 23
- Purine synthesis: 12, 11
- Vitamin B2 metabolism: 12, 12
- Benzoate degradation: 11, 14
- Purine catabolism: 11, 12
- CoA synthesis: 11, 11
- Pyrimidine catabolism: 11, 9
- Tryptophan metabolism: 10, 17
- Alanine and aspartate metabolism: 10, 21
- Fructose and mannose metabolism: 10, 12
- Glutamate metabolism: 9, 16
- Fatty acid oxidation: 9, 15
- Thiamine metabolism: 9, 8
- Starch and sucrose metabolism: 9, 6
- Pyrimidine synthesis: 9, 19
- Heme synthesis: 9, 9
- Butanoate metabolism: 8, 14
- Glutathione metabolism: 8, 10
- Propanoate metabolism: 8, 20
- Lysine metabolism: 7, 6
- Sulfur metabolism: 7, 11
- Tyrosine metabolism: 6, 17
- Nitrogen metabolism: 6, 4
- Unassigned: 6, 9
- Pentose and glucuronate interconversions: 5, 3
- Urea cycle: 5, 6
- Biotin metabolism: 5, 7
- Aminosugar metabolism: 5, 9
- Beta-alanine metabolism: 4, 9
- Nucleotide salvage pathway: 4, 4
- Ascorbate and aldarate metabolism: 4, 4
- Tetrahydrobiopterin metabolism: 4, 5
- Naphthalene degradation: 4, 2
- Cholesterol metabolism: 3, 2
- Others: 3, 6
- Inositol phosphate metabolism: 3, 1
- ROS detoxification: 3, 12
- Polycyclic aromatic hydrocarbon degradation: 2, 1
- Aminobenzoate degradation: 2, 3
- Transport, extracellular: 2, 1
- Nucleotide sugar metabolism: 2, 2
- Galactose metabolism: 2, 7
- tRNA Charging: 2, 2
- Drug metabolism: 2, 0
- Carbon fixation pathways in prokaryotes: 1, 3
- Miscellaneous: 1, 2
- Biosynthesis of siderophore group nonribosomal peptides: 1, 4
- Oxidative phosphorylation: 1, 2
- Selenoamino acid metabolism: 1, 2
- Reactions with no subsystem: 1, 0